Cobalamin transport and metabolism - Sphingorhabdus sp. YGSMI21
KEGG pathway sphy04980
Organism: Sphingorhabdus sp. YGSMI21 (Prokaryotes > Bacteria > Alphaproteobacteria > Sphingorhabdus)
Genes are placed on KEGG's reference pathway by orthology. The organism may not use every step.
Class: Organismal Systems > Digestive system

Interactions and regulation (reference wiring, genes placed by orthology)
* CHN51_02950 [MMAB] activates Cob(II)alamin by binding.
* Cobamide coenzyme activates CHN51_15280 [MUT].

Genes
* CHN51_02950: ATP:cob(I)alamin adenosyltransferase [K00798; EC 2.5.1.17]
* CHN51_15280: methylmalonyl-CoA mutase [K01847; EC 5.4.99.2]
* metH (CHN51_11030): methionine synthase [K00548; EC 2.1.1.13]
* CHN51_11035: 5-methyltetrahydrofolate--homocysteine methyltransferase [K00548; EC 2.1.1.13]
